Organism: Paenibacillus antri. Proteins placed by automatic annotation (unreviewed entries).

Sub-pathway: AMP from ADP
Step 1 of 1: adenylate kinase (EC 2.7.4.3). Genes: adk (FE782_31060, A0A5R9GAC0)
  AMP + ATP = 2 ADP [RHEA:12973]

Sub-pathway: AMP from adenine
Step 1 of 1: adenine phosphoribosyltransferase (EC 2.4.2.7). Genes: apt (FE782_04680, A0A5R9GHA3)
  AMP + diphosphate = 5-phospho-alpha-D-ribose 1-diphosphate + adenine [RHEA:16609]

Pathway: AMP biosynthesis via salvage pathway (purine metabolism) in Paenibacillus antri.
